# Lipoic acid metabolism - Cryptococcus deneoformans JEC21
KEGG pathway cne00785
Organism: Cryptococcus deneoformans JEC21 (Eukaryotes > Fungi > Basidiomycetes > Tremellomycetes)
Genes are placed on KEGG's reference pathway by orthology. The organism may not use every step.
Class: Metabolism > Metabolism of cofactors and vitamins

Pyruvate oxidation, pyruvate => acetyl-CoA (module M00307, complete in this genome):
1. Pyruvate + Thiamin diphosphate => 2-(alpha-Hydroxyethyl)thiamine diphosphate. Pyruvate + Thiamin diphosphate <=> 2-(alpha-Hydroxyethyl)thiamine diphosphate + CO2 (R00014, EC 1.2.4.1). Catalysed by pyruvate dehydrogenase E1 component subunit alpha: CNF04450; pyruvate dehydrogenase E1 component subunit beta: CNL05600.
2. 2-(alpha-Hydroxyethyl)thiamine diphosphate + Enzyme N6-(lipoyl)lysine <=> [Dihydrolipoyllysine-residue acetyltransferase] S-acetyldihydrolipoyllysine + Thiamin diphosphate (R03270, EC 1.2.4.1). Catalysed by pyruvate dehydrogenase E1 component subunit alpha: CNF04450; pyruvate dehydrogenase E1 component subunit beta: CNL05600.
3. [Dihydrolipoyllysine-residue acetyltransferase] S-acetyldihydrolipoyllysine => Acetyl-CoA + Enzyme N6-(dihydrolipoyl)lysine. Acetyl-CoA + Enzyme N6-(dihydrolipoyl)lysine <=> CoA + [Dihydrolipoyllysine-residue acetyltransferase] S-acetyldihydrolipoyllysine (R02569, EC 2.3.1.12). Catalysed by pyruvate dehydrogenase E2 component (dihydrolipoyllysine-residue acetyltransferase): CND02450.
  Alternative to steps 1-3: Pyruvate => Acetyl-CoA. Pyruvate + CoA + NAD+ <=> Acetyl-CoA + CO2 + NADH + H+ (R00209, EC 1.2.1.104). Catalysed by pyruvate dehydrogenase E1 component subunit alpha: CNF04450; pyruvate dehydrogenase E1 component subunit beta: CNL05600; dihydrolipoyl dehydrogenase: CND05840; pyruvate dehydrogenase E2 component (dihydrolipoyllysine-residue acetyltransferase): CND02450.
4. Enzyme N6-(dihydrolipoyl)lysine <=> Enzyme N6-(lipoyl)lysine. Enzyme N6-(dihydrolipoyl)lysine + NAD+ <=> Enzyme N6-(lipoyl)lysine + NADH + H+ (R07618, EC 1.8.1.4). Catalysed by dihydrolipoyl dehydrogenase: CND05840.

Glycine cleavage system (module M00621, complete in this genome):
1. Glycine + Lipoylprotein <=> [Protein]-S8-aminomethyldihydrolipoyllysine + CO2 (R03425, EC 1.4.4.2). Catalysed by glycine cleavage system P protein (glycine dehydrogenase): CNC01070.
2. [Protein]-S8-aminomethyldihydrolipoyllysine + Tetrahydrofolate <=> Dihydrolipoylprotein + 5,10-Methylenetetrahydrofolate + Ammonia (R04125, EC 2.1.2.10). Catalysed by glycine cleavage system T protein (aminomethyltransferase): CNC04350.
3. Dihydrolipoylprotein <=> Lipoylprotein. Dihydrolipoylprotein + NAD+ <=> Lipoylprotein + NADH + H+ (R03815, EC 1.8.1.4). Catalysed by dihydrolipoyl dehydrogenase: CND05840.
4. From the substrate of step 2: Glycine + Tetrahydrofolate => Ammonia + 5,10-Methylenetetrahydrofolate. Glycine + Tetrahydrofolate + NAD+ <=> 5,10-Methylenetetrahydrofolate + Ammonia + CO2 + NADH + H+ (R01221, EC 1.4.1.27). Catalysed by glycine cleavage system P protein (glycine dehydrogenase): CNC01070; dihydrolipoyl dehydrogenase: CND05840; glycine cleavage system T protein (aminomethyltransferase): CNC04350; glycine cleavage system H protein: CNN00460.

Lipoic acid biosynthesis, eukaryotes, octanoyl-ACP => dihydrolipoyl-H (module M00882, complete in this genome):
1. Octanoyl-[acp] => [Glycine cleavage system H]-N6-octanoyl-L-lysine. Octanoyl-[acp] + Glycine cleavage system H <=> [Glycine cleavage system H]-N6-octanoyl-L-lysine + Acyl-carrier protein (R12428, EC 2.3.1.181). Catalysed by lipoyl(octanoyl) transferase 2: CNG01190.
2. [Glycine cleavage system H]-N6-octanoyl-L-lysine => Dihydrolipoylprotein. [Glycine cleavage system H]-N6-octanoyl-L-lysine + [Fe-S] cluster scaffold protein carrying a [4Fe-4S]2+ cluster + 2 S-Adenosyl-L-methionine + 2 Reduced [2Fe-2S] ferredoxin + 8 H+ <=> Dihydrolipoylprotein + [Fe-S] cluster scaffold protein + 2 Hydrogen sulfide + 4 Fe2+ + 2 L-Methionine + 2 5'-Deoxyadenosine + 2 Oxidized [2Fe-2S] ferredoxin (R12424, EC 2.8.1.8). Catalysed by lipoyl synthase: CNL04340.

Further reactions:
  [Lipoyl-carrier protein E2]-N6-octanoyl-L-lysine => Enzyme N6-(dihydrolipoyl)lysine. [Lipoyl-carrier protein E2]-N6-octanoyl-L-lysine + [Fe-S] cluster scaffold protein carrying a [4Fe-4S]2+ cluster + 2 S-Adenosyl-L-methionine + 2 Reduced [2Fe-2S] ferredoxin + 8 H+ <=> Enzyme N6-(dihydrolipoyl)lysine + [Fe-S] cluster scaffold protein + 2 Hydrogen sulfide + 4 Fe2+ + 2 L-Methionine + 2 5'-Deoxyadenosine + 2 Oxidized [2Fe-2S] ferredoxin (R12423, EC 2.8.1.8). Catalysed by lipoyl synthase: CNL04340.
  Links Enzyme N6-(dihydrolipoyl)lysine + 2-Methylpropanoyl-CoA and [Dihydrolipoyllysine-residue (2-methylpropanoyl)transferase] S-(2-methylpropanoyl)dihydrolipoyllysine. 2-Methylpropanoyl-CoA + Enzyme N6-(dihydrolipoyl)lysine <=> CoA + [Dihydrolipoyllysine-residue (2-methylpropanoyl)transferase] S-(2-methylpropanoyl)dihydrolipoyllysine (R02662, EC 2.3.1.168). Catalysed by 2-oxoisovalerate dehydrogenase E2 component (dihydrolipoyl transacylase): CNA04660.
  Links Enzyme N6-(dihydrolipoyl)lysine + (S)-2-Methylbutanoyl-CoA and [Dihydrolipoyllysine-residue (2-methylpropanoyl)transferase] S-(2-methylbutanoyl)dihydrolipoyllysine. (S)-2-Methylbutanoyl-CoA + Enzyme N6-(dihydrolipoyl)lysine <=> CoA + [Dihydrolipoyllysine-residue (2-methylpropanoyl)transferase] S-(2-methylbutanoyl)dihydrolipoyllysine (R03174, EC 2.3.1.168). Catalysed by 2-oxoisovalerate dehydrogenase E2 component (dihydrolipoyl transacylase): CNA04660.
  Links Enzyme N6-(dihydrolipoyl)lysine + 3-Methylbutanoyl-CoA and [Dihydrolipoyllysine-residue (2-methylpropanoyl)transferase] S-(3-methylbutanoyl)dihydrolipoyllysine. 3-Methylbutanoyl-CoA + Enzyme N6-(dihydrolipoyl)lysine <=> CoA + [Dihydrolipoyllysine-residue (2-methylpropanoyl)transferase] S-(3-methylbutanoyl)dihydrolipoyllysine (R04097, EC 2.3.1.168). Catalysed by 2-oxoisovalerate dehydrogenase E2 component (dihydrolipoyl transacylase): CNA04660.
  2-Oxoglutarate + Thiamin diphosphate => 3-Carboxy-1-hydroxypropyl-ThPP. 2-Oxoglutarate + Thiamin diphosphate <=> 3-Carboxy-1-hydroxypropyl-ThPP + CO2 (R00621, EC 1.2.4.2). Catalysed by 2-oxoglutarate dehydrogenase E1 component: CNB01730.
  3-Carboxy-1-hydroxypropyl-ThPP + Enzyme N6-(lipoyl)lysine <=> [Dihydrolipoyllysine-residue succinyltransferase] S-succinyldihydrolipoyllysine + Thiamin diphosphate (R03316, EC 1.2.4.2). Catalysed by 2-oxoglutarate dehydrogenase E1 component: CNB01730.
  Links Thiamin diphosphate + 3-Methyl-2-oxobutanoic acid and 2-Methyl-1-hydroxypropyl-ThPP. 3-Methyl-2-oxobutanoic acid + Thiamin diphosphate <=> 2-Methyl-1-hydroxypropyl-ThPP + CO2 (R07599, EC 1.2.4.4). Catalysed by 2-oxoisovalerate dehydrogenase E1 component subunit alpha: CNE02620; 2-oxoisovalerate dehydrogenase E1 component subunit beta: CNA03850.
  Links 2-Methyl-1-hydroxypropyl-ThPP + Enzyme N6-(lipoyl)lysine and Thiamin diphosphate + [Dihydrolipoyllysine-residue (2-methylpropanoyl)transferase] S-(2-methylpropanoyl)dihydrolipoyllysine. 2-Methyl-1-hydroxypropyl-ThPP + Enzyme N6-(lipoyl)lysine <=> [Dihydrolipoyllysine-residue (2-methylpropanoyl)transferase] S-(2-methylpropanoyl)dihydrolipoyllysine + Thiamin diphosphate (R07600, EC 1.2.4.4). Catalysed by 2-oxoisovalerate dehydrogenase E1 component subunit alpha: CNE02620; 2-oxoisovalerate dehydrogenase E1 component subunit beta: CNA03850.
  Links Thiamin diphosphate + 4-Methyl-2-oxopentanoate and 3-Methyl-1-hydroxybutyl-ThPP. 4-Methyl-2-oxopentanoate + Thiamin diphosphate <=> 3-Methyl-1-hydroxybutyl-ThPP + CO2 (R07601, EC 1.2.4.4). Catalysed by 2-oxoisovalerate dehydrogenase E1 component subunit alpha: CNE02620; 2-oxoisovalerate dehydrogenase E1 component subunit beta: CNA03850.
  Links 3-Methyl-1-hydroxybutyl-ThPP + Enzyme N6-(lipoyl)lysine and Thiamin diphosphate + [Dihydrolipoyllysine-residue (2-methylpropanoyl)transferase] S-(3-methylbutanoyl)dihydrolipoyllysine. 3-Methyl-1-hydroxybutyl-ThPP + Enzyme N6-(lipoyl)lysine <=> [Dihydrolipoyllysine-residue (2-methylpropanoyl)transferase] S-(3-methylbutanoyl)dihydrolipoyllysine + Thiamin diphosphate (R07602, EC 1.2.4.4). Catalysed by 2-oxoisovalerate dehydrogenase E1 component subunit alpha: CNE02620; 2-oxoisovalerate dehydrogenase E1 component subunit beta: CNA03850.
  Links Thiamin diphosphate + (S)-3-Methyl-2-oxopentanoic acid and 2-Methyl-1-hydroxybutyl-ThPP. (S)-3-Methyl-2-oxopentanoic acid + Thiamin diphosphate <=> 2-Methyl-1-hydroxybutyl-ThPP + CO2 (R07603, EC 1.2.4.4). Catalysed by 2-oxoisovalerate dehydrogenase E1 component subunit alpha: CNE02620; 2-oxoisovalerate dehydrogenase E1 component subunit beta: CNA03850.
  Links 2-Methyl-1-hydroxybutyl-ThPP + Enzyme N6-(lipoyl)lysine and Thiamin diphosphate + [Dihydrolipoyllysine-residue (2-methylpropanoyl)transferase] S-(2-methylbutanoyl)dihydrolipoyllysine. 2-Methyl-1-hydroxybutyl-ThPP + Enzyme N6-(lipoyl)lysine <=> [Dihydrolipoyllysine-residue (2-methylpropanoyl)transferase] S-(2-methylbutanoyl)dihydrolipoyllysine + Thiamin diphosphate (R07604, EC 1.2.4.4). Catalysed by 2-oxoisovalerate dehydrogenase E1 component subunit alpha: CNE02620; 2-oxoisovalerate dehydrogenase E1 component subunit beta: CNA03850.
  [Dihydrolipoyllysine-residue succinyltransferase] S-glutaryldihydrolipoyllysine => Enzyme N6-(dihydrolipoyl)lysine + Glutaryl-CoA. Glutaryl-CoA + Enzyme N6-(dihydrolipoyl)lysine <=> CoA + [Dihydrolipoyllysine-residue succinyltransferase] S-glutaryldihydrolipoyllysine (R02571, EC 2.3.1.61). Catalysed by 2-oxoglutarate dehydrogenase E2 component (dihydrolipoamide succinyltransferase): CNB00990.
  [Dihydrolipoyllysine-residue succinyltransferase] S-succinyldihydrolipoyllysine => Succinyl-CoA + Enzyme N6-(dihydrolipoyl)lysine. Succinyl-CoA + Enzyme N6-(dihydrolipoyl)lysine <=> CoA + [Dihydrolipoyllysine-residue succinyltransferase] S-succinyldihydrolipoyllysine (R02570, EC 2.3.1.61). Catalysed by 2-oxoglutarate dehydrogenase E2 component (dihydrolipoamide succinyltransferase): CNB00990.
  (R)-Lipoate => Lipoyl-AMP. ATP + (R)-Lipoate <=> Diphosphate + Lipoyl-AMP (R07770, EC 6.3.1.20). Catalysed by lipoate---protein ligase: CNB01600.
  Octanoic acid => [Lipoyl-carrier protein E2]-N6-octanoyl-L-lysine. ATP + Octanoic acid + Lipoyl-carrier protein E2 <=> [Lipoyl-carrier protein E2]-N6-octanoyl-L-lysine + AMP + Diphosphate (R12429, EC 6.3.1.20). Catalysed by lipoate---protein ligase: CNB01600.
  (R)-Lipoate => Lipoylprotein. ATP + (R)-Lipoate + Glycine cleavage system H <=> Lipoylprotein + AMP + Diphosphate (R12433, EC 6.3.1.20). Catalysed by lipoate---protein ligase: CNB01600.
  Dihydrolipoate => Dihydrolipoyl-AMP. ATP + Dihydrolipoate <=> Dihydrolipoyl-AMP + Diphosphate (R12434). Catalysed by lipoate---protein ligase: CNB01600.
  (R)-Lipoate => Enzyme N6-(lipoyl)lysine. ATP + (R)-Lipoate + Lipoyl-carrier protein E2 <=> Enzyme N6-(lipoyl)lysine + AMP + Diphosphate (R12449, EC 6.3.1.20). Catalysed by lipoate---protein ligase: CNB01600.

Modules complete in this genome:
  Glycine cleavage system (M00621)
  Pyruvate oxidation, pyruvate => acetyl-CoA (M00307)
  Lipoic acid biosynthesis, eukaryotes, octanoyl-ACP => dihydrolipoyl-H (M00882)
